One subsystem of EMBL GEMs Halofilum ochraceum XJ16, a genome-scale metabolic model of Halofilum ochraceum XJ16: 3 reactions and 3 genes.
The model file names no subsystems; reactions are grouped by the subsystem or pathway that their identifiers have in BiGG, VMH, KEGG or MetaCyc, so a group may be only a fragment of its pathway.

1. Glutathione peridoxase, EC 1.11.1.9
   2 Reduced glutathione + Hydrogen peroxide => Oxidized glutathione + 2 H2O  (cytosol)
   Genes: WP_067561244.1

2. Glutathione hydralase (periplasmic), EC 3.4.19, 3.4.19.13
   Reduced glutathione + H2O => Cys-Gly + L-Glutamate  (cytosol)
   Genes: WP_070988332.1

3. 5-Oxoproline amidohydrolase (ATP-hydrolysing) (ir), EC 3.5.2.9
   ATP + 2 H2O + 5-Oxoproline => ADP + L-Glutamate + H+ + Phosphate  (cytosol)
   Genes: WP_067561725.1

Genes: WP_067561244.1, WP_070988332.1, WP_067561725.1

Subsystem: Glutathione metabolism